Pathway: Oxidative phosphorylation - Kluyvera genomosp. 3
KEGG pathway kgn00190
Organism: Kluyvera genomosp. 3 (Prokaryotes > Bacteria > Enterobacteria > Kluyvera)
Projected from a reference pathway through KEGG orthologs, so not all of it need apply to this organism.
Only part of this genome's gene assignments is listed here.
Class: Metabolism > Energy metabolism

Reactions
* Succinate + Quinone => Fumarate + Hydroquinone. Quinone + Succinate <=> Hydroquinone + Fumarate (R02164, EC 1.3.5.1). Catalysed by succinate dehydrogenase flavoprotein subunit: sdhA (GY169_16750); succinate dehydrogenase iron-sulfur subunit: sdhB (GY169_16745); succinate dehydrogenase cytochrome b subunit: sdhC (GY169_16760); succinate dehydrogenase membrane anchor subunit: sdhD (GY169_16755); succinate dehydrogenase flavoprotein subunit: frdA (GY169_21445); succinate dehydrogenase iron-sulfur subunit: GY169_21450; succinate dehydrogenase subunit C: frdC (GY169_21455); succinate dehydrogenase subunit D: frdD (GY169_21460).
* Ubiquinone + NADH + H+ => Ubiquinol + NAD+. Ubiquinone + NADH + H+ + 4 H+ <=> Ubiquinol + NAD+ + 4 H+ (R11945, EC 7.1.1.2). Catalysed by NADH-quinone oxidoreductase subunit A: nuoA (GY169_07185); NADH-quinone oxidoreductase subunit B: nuoB (GY169_07190); NADH-quinone oxidoreductase subunit E: nuoE (GY169_07200); NADH-quinone oxidoreductase subunit F: nuoF (GY169_07205); NADH-quinone oxidoreductase subunit G: nuoG (GY169_07210); NADH-quinone oxidoreductase subunit H: nuoH (GY169_07215); NADH-quinone oxidoreductase subunit I: nuoI (GY169_07220); NADH-quinone oxidoreductase subunit J: nuoJ (GY169_07225); NADH-quinone oxidoreductase subunit K: nuoK (GY169_07230); NADH-quinone oxidoreductase subunit L: nuoL (GY169_07235); NADH-quinone oxidoreductase subunit M: nuoM (GY169_07240); NADH-quinone oxidoreductase subunit N: nuoN (GY169_07245); NADH-quinone oxidoreductase subunit C/D: nuoC (GY169_07195).

Other genes on the map
* cydX (GY169_16690): (GenBank) cytochrome bd-I oxidase subunit CydX [K00424; EC 7.1.1.7]
* GY169_11125: cytochrome ubiquinol oxidase subunit I [K00425; EC 7.1.1.7]
* cydA (GY169_16700): (GenBank) cytochrome ubiquinol oxidase subunit I [K00425; EC 7.1.1.7]
* cydB (GY169_11120): (GenBank) cytochrome d ubiquinol oxidase subunit II [K00426; EC 7.1.1.7]
* cydB (GY169_16695): (GenBank) cytochrome d ubiquinol oxidase subunit II [K00426; EC 7.1.1.7]
* ppk1 (GY169_06220): (GenBank) polyphosphate kinase 1 [K00937; EC 2.7.4.1]
* GY169_11750: inorganic diphosphatase [K01507; EC 3.6.1.1]
* ppa (GY169_21060): (GenBank) inorganic diphosphatase [K01507; EC 3.6.1.1]
* atpB (GY169_00090): F-type H+-transporting ATPase subunit a [K02108]
* atpF (GY169_00100): F-type H+-transporting ATPase subunit b [K02109]
* atpE (GY169_00095): F-type H+-transporting ATPase subunit c [K02110]
* atpA (GY169_00110): (GenBank) F0F1 ATP synthase subunit alpha [K02111; EC 7.1.2.2, 7.2.2.1]
* atpD (GY169_00120): (GenBank) F0F1 ATP synthase subunit beta [K02112; EC 7.1.2.2, 7.2.2.1]
* atpH (GY169_00105): F-type H+-transporting ATPase subunit delta [K02113]
* atpC (GY169_00125): F-type H+-transporting ATPase subunit epsilon [K02114]
* atpG (GY169_00115): F-type H+-transporting ATPase subunit gamma [K02115]
* cyoE (GY169_17960): (GenBank) protoheme IX farnesyltransferase [K02257; EC 2.5.1.141]
* cyoA (GY169_17940): (GenBank) cytochrome o ubiquinol oxidase subunit II [K02297; EC 7.1.1.3]
* cyoB (GY169_17945): (GenBank) cytochrome o ubiquinol oxidase subunit I [K02298; EC 7.1.1.3]
* GY169_12795: NAD(P)/FAD-dependent oxidoreductase [K03885; EC 1.6.5.9]

Modules complete in this genome
* Fumarate reductase, prokaryotes (M00150)
* Cytochrome bd ubiquinol oxidase (M00153)
* NADH:quinone oxidoreductase, prokaryotes (M00144)
* Succinate dehydrogenase, prokaryotes (M00149)
* F-type ATPase, prokaryotes and chloroplasts (M00157)
